A KEGG organism pathway
Organism: Legionella cardiaca (Prokaryotes > Bacteria > other Gammaproteobacteria > Legionella)
Derived from the reference map by orthology, which does not show that the pathway is active here.
Only part of this genome's gene assignments is listed here.

Genes
ligA (PXX05_07695): NAD-dependent DNA ligase LigA [K01972; EC 6.5.1.2]
dnaE (PXX05_07650): DNA polymerase III subunit alpha [K02337; EC 2.7.7.7]
dnaN (PXX05_13610): DNA polymerase III subunit beta [K02338; EC 2.7.7.7]
PXX05_09665: DNA polymerase III subunit chi [K02339; EC 2.7.7.7]
holA (PXX05_05065): DNA polymerase III subunit delta [K02340; EC 2.7.7.7]
holB (PXX05_05385): DNA polymerase III subunit delta' [K02341; EC 2.7.7.7]
dnaQ (PXX05_05315): DNA polymerase III subunit epsilon [K02342; EC 2.7.7.7]
dnaX (PXX05_11420): DNA polymerase III subunit gamma/tau [K02343; EC 2.7.7.7]
ssb (PXX05_11915): single-strand DNA-binding protein [K03111]
mutS (PXX05_02770): DNA mismatch repair protein MutS [K03555]
mutL (PXX05_11110): DNA mismatch repair protein MutL [K03572]
mutH (PXX05_05765): DNA mismatch repair protein MutH [K03573]
xseA (PXX05_03620): exodeoxyribonuclease VII large subunit [K03601; EC 3.1.11.6]
PXX05_01445: exodeoxyribonuclease VII small subunit [K03602; EC 3.1.11.6]
uvrD (PXX05_10120): DNA helicase II [K03657; EC 5.6.2.4]
PXX05_00620: Dam family site-specific DNA-(adenine-N6)-methyltransferase [K06223; EC 2.1.1.72]
recJ (PXX05_05880): single-stranded-DNA-specific exonuclease [K07462; EC 3.1.-.-]

The pathway described above: Mismatch repair - Legionella cardiaca
KEGG pathway lcad03430
Class: Genetic Information Processing > Replication and repair
